# Drug metabolism - other enzymes - Paenibacillus hebaui QZ-Y1
KEGG pathway pheb00983
Organism: Paenibacillus hebaui QZ-Y1
The steps and any description are KEGG's general ones. This genome's genes are matched to them by orthology.
Only part of this genome's gene assignments is listed here.
Class: Metabolism > Xenobiotics biodegradation and metabolism

## Reactions
- 6-Methylmercaptopurine => 6-Methylthiopurine 5'-monophosphate ribonucleotide. 6-Methylmercaptopurine + 5-Phospho-alpha-D-ribose 1-diphosphate <=> 6-Methylthiopurine 5'-monophosphate ribonucleotide + Diphosphate (R08238, EC 2.4.2.8). Catalysed by hypoxanthine phosphoribosyltransferase: hpt (ACR32F_00300).
- Mercaptopurine (INN) => 6-Thioinosine-5'-monophosphate. 6-Mercaptopurine + 5-Phospho-alpha-D-ribose 1-diphosphate <=> 6-Thioinosine-5'-monophosphate + Diphosphate (R08237, EC 2.4.2.8). Catalysed by hypoxanthine phosphoribosyltransferase: hpt.
- 6-Thioxanthine 5'-monophosphate => 6-Thioguanosine monophosphate. 6-Thioxanthine 5'-monophosphate + ATP + L-Glutamine + H2O <=> 6-Thioguanosine monophosphate + AMP + Diphosphate + L-Glutamate (R08244, EC 6.3.5.2). Catalysed by GMP synthase (glutamine-hydrolysing): guaA (ACR32F_03510).
- Tioguanine (INN) => 6-Thioguanosine monophosphate. Thioguanine + 5-Phospho-alpha-D-ribose 1-diphosphate <=> 6-Thioguanosine monophosphate + Diphosphate (R08245, EC 2.4.2.8). Catalysed by hypoxanthine phosphoribosyltransferase: hpt.
